Organism: Mus musculus (translated from human by orthology)

Regulation collected from pathway and interaction resources:
- Ar (Androgen receptor) regulates transcription of [this gene product] [HTRIdb; PMID 20610535]
- Binding partners, no direction known: Bub3 [DOMINO, SPIKE; PMID 16055720]; Caprin1 [DOMINO, SPIKE; PMID 16055720]; Cherp [DOMINO, SPIKE; PMID 16055720]; Chtf8 [DOMINO, SPIKE; PMID 16055720]; Cpsf6 [DOMINO, SPIKE; PMID 16055720]; Cpsf7 [DOMINO, HINT, SPIKE; PMID 16055720, 34133714]; Ddx23 [DOMINO, SPIKE; PMID 16055720]; Dhx15 [HINT, SPIKE; PMID 16055720, 28838205]; Diaph1 [DOMINO, SPIKE; PMID 16055720]; Eftud2 [DOMINO, SPIKE; PMID 16055720]; Ewsr1 [DOMINO, SPIKE; PMID 16055720]; Fus [DOMINO, SPIKE; PMID 16055720]; Hltf [DOMINO, SPIKE; PMID 16055720]; Hnrnpk [HINT, SPIKE; PMID 16055720, 28838205]; Hnrnpu [DOMINO, SPIKE; PMID 16055720]; Khdrbs1 [DOMINO, HINT, HPRD, IntAct, SPIKE; PMID 10748127, 16055720]; Pabpc1 [DOMINO, SPIKE; PMID 16055720]; Prpf3 [DOMINO, SPIKE; PMID 16055720]; Prpf4 [DOMINO, HINT, SPIKE; PMID 16055720, 33961781]; Pspc1 [DOMINO, SPIKE; PMID 16055720]; Sart1 [DOMINO, HINT, SPIKE; PMID 16055720, 33961781]; Scaf4 [DOMINO, SPIKE; PMID 16055720]; Sf3a1 [DOMINO, HINT, SPIKE; PMID 16055720, 28838205]; Sf3a2 [DOMINO, SPIKE; PMID 16055720]; Sf3a3 [DOMINO, SPIKE; PMID 16055720]; Sf3b1 [DOMINO, SPIKE; PMID 16055720]; Sf3b3 [DOMINO, SPIKE; PMID 16055720]; Sfpq [DOMINO, SPIKE; PMID 16055720]; Snrnp200 [HINT, IntAct; PMID 28781166, 28838205, 30315277, 35188580, 35241646, 38658629, 38778104]; Snrnp70 [DOMINO, SPIKE; PMID 16055720]
- Binding partners, no direction known: Snrpa [DOMINO, HINT, SPIKE; PMID 16055720, 34133714]; Tcerg1 [DOMINO, SPIKE; PMID 16055720]; Was [DOMINO, SPIKE; PMID 16055720]; Wbp11 [DOMINO, HINT, SPIKE; PMID 16055720, 28838205, 34133714]; Wipf1 [DOMINO, SPIKE; PMID 16055720]; Xrcc6 [DOMINO, SPIKE; PMID 16055720]; Znf207 [DOMINO, SPIKE; PMID 16055720]

Target: Wbp4
Identifier: Q61048
Protein name: WW domain-binding protein 4